Organism: Oryza sativa Japonica Group
Source: MapMan bin assignment (MapMan store resource 541)

Genes assigned to this bin (2):
- LOC4332690 (magnesium-chelatase subunit ChlH, chloroplastic-like)
- LOC4344148 (magnesium-chelatase subunit ChlH, chloroplastic)

MapMan bin: Coenzyme metabolism > chlorophyll metabolism > chlorophyll biosynthesis > magnesium-chelatase complex > component CHLH
Identifier: 7.13.1.1.2
Parent bin: Coenzyme metabolism > chlorophyll metabolism > chlorophyll biosynthesis > magnesium-chelatase complex
